Regulon: Zosma9g00520 targets
Species: Zostera marina
Database: PlantRegMap
Method: promoter scan with the factor's binding motif, no further support

Genes with the motif in their promoter (300):
Zosma101g00090, Zosma103g00320, Zosma104g00180, Zosma105g00160, Zosma106g00260, Zosma107g00210, Zosma107g00720, Zosma10g00040, Zosma10g00900, Zosma10g01480, Zosma10g01490, Zosma111g00450, Zosma112g00140, Zosma113g00210, Zosma113g00650, Zosma114g00340, Zosma114g00350, Zosma116g00100, Zosma117g00830, Zosma11g01310, Zosma122g00490, Zosma124g00380, Zosma125g00100, Zosma125g00570, Zosma128g00060,
Zosma129g00100, Zosma12g00600, Zosma132g00390, Zosma133g00570, Zosma135g00480, Zosma137g00140, Zosma137g00150, Zosma138g00140, Zosma13g00190, Zosma1406g00010, Zosma141g00060, Zosma145g00060, Zosma146g00060, Zosma147g00310, Zosma147g00320, Zosma14g00480, Zosma14g00490, Zosma14g00610, Zosma14g00690, Zosma14g00790, Zosma14g01090, Zosma150g00280, Zosma150g00300, Zosma151g00180, Zosma153g00260,
Zosma155g00030, Zosma156g00260, Zosma159g00300, Zosma159g00520, Zosma15g01110, Zosma15g01700, Zosma15g01730, Zosma161g00150, Zosma162g00070, Zosma162g00650, Zosma165g00370, Zosma165g00390, Zosma166g00750, Zosma16g00230, Zosma16g00780, Zosma16g01700, Zosma171g00330, Zosma175g00090, Zosma175g00270, Zosma175g00280, Zosma17g00890, Zosma180g00220, Zosma182g00520, Zosma18g00320, Zosma18g00330,
Zosma18g00360, Zosma18g01010, Zosma191g00180, Zosma196g00090, Zosma19g00550, Zosma19g00880, Zosma1g00100, Zosma1g00620, Zosma1g01130, Zosma1g01280, Zosma1g02070, Zosma200g00320, Zosma201g00230, Zosma203g00300, Zosma205g00360, Zosma205g00370, Zosma208g00440, Zosma20g00420, Zosma210g00040, Zosma212g00010, Zosma213g00060, Zosma218g00050, Zosma223g00100, Zosma226g00190, Zosma226g00200,
Zosma22g00570, Zosma22g00920, Zosma230g00200, Zosma236g00110, Zosma237g00010, Zosma237g00350, Zosma237g00370, Zosma23g00670, Zosma23g00930, Zosma241g00210, Zosma241g00250, Zosma241g00260, Zosma241g00460, Zosma243g00170, Zosma248g00320, Zosma24g00350, Zosma250g00100, Zosma254g00040, Zosma25g00210, Zosma25g00600, Zosma25g00800, Zosma265g00150, Zosma266g00080, Zosma268g00140, Zosma269g00170,
Zosma26g00060, Zosma26g00070, Zosma26g00410, Zosma26g00480, Zosma26g00670, Zosma26g00680, Zosma271g00110, Zosma275g00110, Zosma278g00020, Zosma278g00210, Zosma27g01100, Zosma281g00050, Zosma281g00230, Zosma281g00240, Zosma287g00040, Zosma289g00060, Zosma290g00040, Zosma291g00130, Zosma291g00140, Zosma293g00080, Zosma296g00100, Zosma298g00070, Zosma29g00400, Zosma2g00480, Zosma2g01550,
Zosma2g02400, Zosma300g00030, Zosma307g00270, Zosma30g00360, Zosma31g01170, Zosma31g01410, Zosma320g00020, Zosma32g00630, Zosma32g00950, Zosma339g00020, Zosma339g00030, Zosma33g00260, Zosma33g00730, Zosma33g00870, Zosma33g01260, Zosma33g01370, Zosma340g00100, Zosma34g00610, Zosma34g01220, Zosma350g00040, Zosma351g00120, Zosma353g00080, Zosma361g00020, Zosma37g00770, Zosma37g00890,
Zosma37g00900, Zosma37g00990, Zosma37g01000, Zosma381g00190, Zosma385g00050, Zosma3g01010, Zosma3g01180, Zosma3g01190, Zosma40g00090, Zosma40g00600, Zosma40g00610, Zosma40g00660, Zosma410g00100, Zosma41g00070, Zosma41g00970, Zosma41g01090, Zosma41g01260, Zosma41g01390, Zosma422g00020, Zosma42g00120, Zosma431g00050, Zosma438g00070, Zosma43g00520, Zosma43g00660, Zosma441g00010,
Zosma44g01260, Zosma450g00100, Zosma458g00040, Zosma45g00360, Zosma468g00010, Zosma46g00760, Zosma47g00060, Zosma47g00070, Zosma47g00230, Zosma48g00500, Zosma49g01020, Zosma49g01030, Zosma4g00930, Zosma506g00010, Zosma50g00110, Zosma50g00740, Zosma52g00030, Zosma52g00680, Zosma52g00690, Zosma52g00930, Zosma54g00600, Zosma54g00770, Zosma563g00030, Zosma568g00040, Zosma56g00400,
Zosma56g01550, Zosma57g00560, Zosma58g00100, Zosma58g00940, Zosma58g00950, Zosma593g00040, Zosma59g00580, Zosma5g00050, Zosma5g01530, Zosma5g01560, Zosma5g01570, Zosma5g01640, Zosma5g02430, Zosma5g02650, Zosma607g00030, Zosma63g00020, Zosma63g00650, Zosma64g00570, Zosma658g00020, Zosma65g00230, Zosma65g00520, Zosma66g00760, Zosma69g00030, Zosma69g00530, Zosma69g00780,
Zosma6g01880, Zosma70g00400, Zosma71g00130, Zosma71g00410, Zosma72g00290, Zosma72g00760, Zosma74g00370, Zosma75g00200, Zosma76g00010, Zosma76g00130, Zosma77g00290, Zosma78g00200, Zosma78g00210, Zosma78g00790, Zosma78g00800, Zosma79g00480, Zosma7g00170, Zosma7g01150, Zosma80g00150, Zosma80g00360, Zosma81g00060, Zosma81g00790, Zosma8216g00010, Zosma82g00540, Zosma85g00970,
Zosma873g00010, Zosma87g00580, Zosma89g00120, Zosma89g00510, Zosma8g00420, Zosma90g00100, Zosma92g00480, Zosma92g00490, Zosma92g00870, Zosma92g00880, Zosma93g00070, Zosma94g00160, Zosma95g00290, Zosma95g00500, Zosma98g00020, Zosma98g00030, Zosma98g00140, Zosma98g00180, Zosma98g00370, Zosma99g00340, Zosma9g01070, Zosma9g01250, Zosma9g01360, Zosma9g01370, Zosma9g01530
